Phospholipid metabolism in Klebsiella indica

Class: Lipid metabolism. Proteins placed by automatic annotation (unreviewed entries).

Member: acyl phosphate:glycerol-3-phosphate acyltransferase (EC 2.3.1.275). Genes: plsY (FE839_19850, A0A5R9LCX0)
  an acyl phosphate + sn-glycerol 3-phosphate = a 1-acyl-sn-glycero-3-phosphate + phosphate [RHEA:34075]
Member: phosphate acyltransferase (EC 2.3.1.274). Genes: plsX (FE839_12705, A0A5R9LGH7)
  a fatty acyl-[ACP] + phosphate = an acyl phosphate + holo-[ACP] [RHEA:42292]
